Solute transport > carrier-mediated transport > manganese/calcium cation transporter (BICAT)
Olea europaea, MapMan bin assignment (PLAZA 5.0)

Identifier: 24.2.20
Parent bin: Solute transport > carrier-mediated transport

Genes assigned to this bin (4):
- Oeu053115.1
- Oeu023528.2
- Oeu041891.1
- Oeu040499.1
